FMN biosynthesis in Tanticharoenia sakaeratensis NBRC 103193

Class: Cofactor biosynthesis. Proteins placed by automatic annotation (unreviewed entries).

Sub-pathway: FMN from riboflavin (ATP route)
Step 1 of 1: riboflavin kinase (EC 2.7.1.26); FAD synthase (EC 2.7.7.2). Genes: Tasa_048_176 (A0A0D6MQ22)
  riboflavin + ATP = FMN + ADP + H(+) [RHEA:14357]
  FMN + ATP + H(+) = FAD + diphosphate [RHEA:17237]
